Rbx1
Organism: Rattus norvegicus (translated from human by orthology)
Modification: polyubiquitination

Substrates and sites (the sources may list a subunit or partner of the modifying enzyme):
- Nlrp3: Lys689 [SIGNOR; PMID 26037928]